A KEGG organism pathway
Organism: Schizophyllum commune (Eukaryotes > Fungi > Basidiomycetes > Agaricomycetes)
Derived from the reference map by orthology, which does not show that the pathway is active here.

Reactions:
* cis-4-Hydroxy-D-proline => 1-Pyrroline-4-hydroxy-2-carboxylate. cis-4-Hydroxy-D-proline + Oxygen <=> 1-Pyrroline-4-hydroxy-2-carboxylate + Hydrogen peroxide (R04221, EC 1.4.3.3). Catalysed by D-amino-acid oxidase: SCHCODRAFT_01171504 (SCHCO_01171504), SCHCODRAFT_02611538 (SCHCO_02611538), SCHCODRAFT_02624620 (SCHCO_02624620), SCHCODRAFT_02633490 (SCHCO_02633490), SCHCODRAFT_02637823 (SCHCO_02637823).
* D-Arginine => D-Ornithine. D-Arginine + H2O <=> D-Ornithine + Urea (R02458, EC 3.5.3.10). Catalysed by guanidinobutyrase / D-arginase: SCHCODRAFT_01188538 (SCHCO_01188538), SCHCODRAFT_02621728 (SCHCO_02621728), SCHCODRAFT_02663006 (SCHCO_02663006).
* D-Ornithine => 5-Amino-2-oxopentanoic acid. D-Ornithine + H2O + Oxygen <=> 5-Amino-2-oxopentanoic acid + Ammonia + Hydrogen peroxide (R02457, EC 1.4.3.3). Catalysed by D-amino-acid oxidase: SCHCODRAFT_01171504, SCHCODRAFT_02611538, SCHCODRAFT_02624620, SCHCODRAFT_02633490, SCHCODRAFT_02637823.
* D-Arginine => 5-Guanidino-2-oxopentanoate. D-Arginine + H2O + Oxygen <=> 5-Guanidino-2-oxopentanoate + Ammonia + Hydrogen peroxide (R02923, EC 1.4.3.3). Catalysed by D-amino-acid oxidase: SCHCODRAFT_01171504, SCHCODRAFT_02611538, SCHCODRAFT_02624620, SCHCODRAFT_02633490, SCHCODRAFT_02637823.
* D-Serine <=> Pyruvate. D-Serine <=> Pyruvate + Ammonia (R00221, EC 4.3.1.18). Catalysed by D-serine ammonia-lyase: SCHCODRAFT_02631982 (SCHCO_02631982).
* D-Proline => 1-Pyrroline-2-carboxylate. D-Proline + Oxygen <=> 1-Pyrroline-2-carboxylate + Hydrogen peroxide (R02894, EC 1.4.3.3). Catalysed by D-amino-acid oxidase: SCHCODRAFT_01171504, SCHCODRAFT_02611538, SCHCODRAFT_02624620, SCHCODRAFT_02633490, SCHCODRAFT_02637823.

This pathway is D-Amino acid metabolism - Schizophyllum commune.
KEGG pathway scm00470
Class: Metabolism > Metabolism of other amino acids
